Peptidoglycan biosynthesis - Iamia majanohamensis
KEGG pathway ima00550
Organism: Iamia majanohamensis (Prokaryotes > Bacteria > Actinomycetota > Iamia)
Derived from the reference map by orthology, which does not show that the pathway is active here.
Class: Metabolism > Glycan biosynthesis and metabolism

Peptidoglycan is a macromolecule made of long aminosugar strands cross-linked by short peptides. It forms the cell wall in bacteria surrounding the cytoplasmic membrane. The glycan strands are typically comprised of repeating N-acetylglucosamine (GlcNAc) and N-acetylmuramic acid (MurNAc) disaccharides. Each MurNAc is linked to a peptide of three to five amino acid residues. Disaccharide subunits are first assembled on the cytoplasmic side of the bacterial membrane on a polyisoprenoid anchor (lipid I and II). Polymerization of disaccharide subunits by transglycosylases and cross-linking of glycan strands by transpeptidases occur on the other side of the membrane. Bacterial cell wall biosynthesis inhibitors form a major class of antibiotics.

## Reactions
* UDP-N-acetyl-alpha-D-glucosamine => UDP-N-acetyl-3-(1-carboxyvinyl)-D-glucosamine. Phosphoenolpyruvate + UDP-N-acetyl-alpha-D-glucosamine <=> UDP-N-acetyl-3-(1-carboxyvinyl)-D-glucosamine + Orthophosphate (R00660, EC 2.5.1.7). Catalysed by UDP-N-acetylglucosamine 1-carboxyvinyltransferase: murA (PO878_18105).
* UDP-N-acetylmuramate => UDP-N-acetylmuramoyl-L-alanine. ATP + UDP-N-acetylmuramate + L-Alanine <=> ADP + Orthophosphate + UDP-N-acetylmuramoyl-L-alanine (R03193, EC 6.3.2.8). Catalysed by UDP-N-acetylmuramate--alanine ligase: murC (PO878_11995).
* UDP-N-acetylmuramoyl-L-alanyl-gamma-D-glutamyl-L-lysine + D-Alanyl-D-alanine => UDPMurNAc(oyl-L-Ala-D-gamma-Glu-L-Lys-D-Ala-D-Ala). ATP + UDP-N-acetylmuramoyl-L-alanyl-gamma-D-glutamyl-L-lysine + D-Alanyl-D-alanine <=> ADP + Orthophosphate + UDPMurNAc(oyl-L-Ala-D-gamma-Glu-L-Lys-D-Ala-D-Ala) (R04573, EC 6.3.2.10). Catalysed by UDP-N-acetylmuramoyl-tripeptide--D-alanyl-D-alanine ligase: murF (PO878_08015).
* UDPMurNAc(oyl-L-Ala-D-gamma-Glu-L-Lys-D-Ala-D-Ala) + di-trans,poly-cis-Undecaprenyl phosphate => MurAc(oyl-L-Ala-D-gamma-Glu-L-Lys-D-Ala-D-Ala)-diphospho-undecaprenol. UDPMurNAc(oyl-L-Ala-D-gamma-Glu-L-Lys-D-Ala-D-Ala) + di-trans,poly-cis-Undecaprenyl phosphate <=> UMP + MurAc(oyl-L-Ala-D-gamma-Glu-L-Lys-D-Ala-D-Ala)-diphospho-undecaprenol (R05629, EC 2.7.8.13). Catalysed by phospho-N-acetylmuramoyl-pentapeptide-transferase: mraY (PO878_12015).
* UDP-N-acetylmuramoyl-L-alanyl-D-glutamate => UDP-N-acetylmuramoyl-L-alanyl-gamma-D-glutamyl-meso-2,6-diaminopimelate. ATP + UDP-N-acetylmuramoyl-L-alanyl-D-glutamate + meso-2,6-Diaminoheptanedioate <=> ADP + Orthophosphate + UDP-N-acetylmuramoyl-L-alanyl-gamma-D-glutamyl-meso-2,6-diaminopimelate (R02788, EC 6.3.2.13). Catalysed by UDP-N-acetylmuramoyl-L-alanyl-D-glutamate--2,6-diaminopimelate ligase: PO878_12020.
* UDP-N-acetylmuramoyl-L-alanyl-gamma-D-glutamyl-meso-2,6-diaminopimelate + D-Alanyl-D-alanine => UDP-N-acetylmuramoyl-L-alanyl-D-glutamyl-6-carboxy-L-lysyl-D-alanyl-D-alanine. ATP + UDP-N-acetylmuramoyl-L-alanyl-gamma-D-glutamyl-meso-2,6-diaminopimelate + D-Alanyl-D-alanine <=> ADP + Orthophosphate + UDP-N-acetylmuramoyl-L-alanyl-D-glutamyl-6-carboxy-L-lysyl-D-alanyl-D-alanine (R04617, EC 6.3.2.10). Catalysed by UDP-N-acetylmuramoyl-tripeptide--D-alanyl-D-alanine ligase: murF.
* UDP-N-acetylmuramoyl-L-alanyl-D-glutamyl-6-carboxy-L-lysyl-D-alanyl-D-alanine + di-trans,poly-cis-Undecaprenyl phosphate => Undecaprenyl-diphospho-N-acetylmuramoyl-L-alanyl-D-glutamyl-meso-2,6-diaminopimeloyl-D-alanyl-D-alanine. UDP-N-acetylmuramoyl-L-alanyl-D-glutamyl-6-carboxy-L-lysyl-D-alanyl-D-alanine + di-trans,poly-cis-Undecaprenyl phosphate <=> UMP + Undecaprenyl-diphospho-N-acetylmuramoyl-L-alanyl-D-glutamyl-meso-2,6-diaminopimeloyl-D-alanyl-D-alanine (R05630, EC 2.7.8.13). Catalysed by phospho-N-acetylmuramoyl-pentapeptide-transferase: mraY.
* D-Alanine <=> D-Alanyl-D-alanine. ATP + 2 D-Alanine <=> ADP + Orthophosphate + D-Alanyl-D-alanine (R01150, EC 6.3.2.4). Catalysed by D-alanine-D-alanine ligase: PO878_08010, PO878_16465.
* trans,trans-Farnesyl diphosphate => di-trans,poly-cis-Undecaprenyl diphosphate. trans,trans-Farnesyl diphosphate + 8 Isopentenyl diphosphate <=> di-trans,poly-cis-Undecaprenyl diphosphate + 8 Diphosphate (R06447, EC 2.5.1.31). Catalysed by undecaprenyl diphosphate synthase: uppS (PO878_07475).
* di-trans,poly-cis-Undecaprenyl diphosphate => di-trans,poly-cis-Undecaprenyl phosphate. di-trans,poly-cis-Undecaprenyl diphosphate + H2O <=> di-trans,poly-cis-Undecaprenyl phosphate + Orthophosphate (R05627, EC 3.6.1.27). Catalysed by undecaprenyl-diphosphatase: PO878_15730.

## Other genes on the map
* PO878_00230: FtsW/RodA/SpoVE family cell cycle protein [K03588; EC 2.4.99.28]
* ftsW (PO878_12005): putative lipid II flippase FtsW [K03588; EC 2.4.99.28]
* rodA (PO878_08980): rod shape-determining protein RodA [K05837; EC 2.4.99.28]
